L-methionine biosynthesis via de novo pathway in Bifidobacterium tsurumiense

Class: Amino-acid biosynthesis. Proteins placed by automatic annotation (unreviewed entries).

Sub-pathway: L-homoserine from L-aspartate
Step 1 of 3: aspartate kinase (EC 2.7.2.4). Genes: BITS_1388 (A0A087E938), BITS_1389 (A0A087E939)
  L-aspartate + ATP = 4-phospho-L-aspartate + ADP [RHEA:23776]
Step 2 of 3: aspartate-semialdehyde dehydrogenase (EC 1.2.1.11). Genes: asd (BITS_1391, A0A087E940)
  L-aspartate 4-semialdehyde + phosphate + NADP(+) = 4-phospho-L-aspartate + NADPH + H(+) [RHEA:24284]
Step 3 of 3: homoserine dehydrogenase (EC 1.1.1.3). Genes: BITS_0205 (A0A087ECM5)
  L-homoserine + NAD(+) = L-aspartate 4-semialdehyde + NADH + H(+) [RHEA:15757]
  L-homoserine + NADP(+) = L-aspartate 4-semialdehyde + NADPH + H(+) [RHEA:15761]

Sub-pathway: L-methionine from L-homocysteine (MetE route)
Step 1 of 1: 5-methyltetrahydropteroyltriglutamate--homocysteine S-methyltransferase (EC 2.1.1.14). Genes: metE (BITS_0970, A0A087EEA5)
  5-methyltetrahydropteroyltri-L-glutamate + L-homocysteine = tetrahydropteroyltri-L-glutamate + L-methionine [RHEA:21196]

Sub-pathway: O-acetyl-L-homoserine from L-homoserine
Step 1 of 1: homoserine O-acetyltransferase (EC 2.3.1.31). Genes: metAA (BITS_0608, A0A087EKH0)
  L-homoserine + acetyl-CoA = O-acetyl-L-homoserine + CoA [RHEA:13701]
